Pathway: Lysine degradation - Sarcophilus harrisii (Tasmanian devil)
KEGG pathway shr00310
Organism: Sarcophilus harrisii (Tasmanian devil) (Eukaryotes > Animals > Mammals > other Metatheria)
Genes are placed on KEGG's reference pathway by orthology. The organism may not use every step.
Class: Metabolism > Amino acid metabolism

[Lysine degradation, lysine => saccharopine => acetoacetyl-CoA (module M00032, complete in this genome)]
Step 1: L-Lysine => N6-(L-1,3-Dicarboxypropyl)-L-lysine. N6-(L-1,3-Dicarboxypropyl)-L-lysine + NADP+ + H2O <=> L-Lysine + 2-Oxoglutarate + NADPH + H+ (R00716, EC 1.5.1.8). Catalysed by alpha-aminoadipic semialdehyde synthase: AASS (100923009).
Step 2: N6-(L-1,3-Dicarboxypropyl)-L-lysine <=> L-2-Aminoadipate 6-semialdehyde. N6-(L-1,3-Dicarboxypropyl)-L-lysine + NAD+ + H2O <=> L-Glutamate + L-2-Aminoadipate 6-semialdehyde + NADH + H+ (R02313, EC 1.5.1.9). Catalysed by alpha-aminoadipic semialdehyde synthase: AASS.
Step 3: L-2-Aminoadipate 6-semialdehyde => L-2-Aminoadipate. L-2-Aminoadipate 6-semialdehyde + NAD+ + H2O <=> L-2-Aminoadipate + NADH + H+ (R03102, EC 1.2.1.31). Catalysed by aldehyde dehydrogenase family 7 member A1: ALDH7A1 (100930576). Alternatively: L-2-Aminoadipate 6-semialdehyde + NADP+ + H2O <=> L-2-Aminoadipate + NADPH + H+ (R03103, EC 1.2.1.31). Catalysed by aldehyde dehydrogenase family 7 member A1: ALDH7A1.
Step 4: L-2-Aminoadipate <=> 2-Oxoadipate. L-2-Aminoadipate + 2-Oxoglutarate <=> 2-Oxoadipate + L-Glutamate (R01939, EC 2.6.1.39). Catalysed by kynurenine/2-aminoadipate aminotransferase: AADAT (100913887).
Step 5: 2-Oxoadipate + Enzyme N6-(lipoyl)lysine => [Dihydrolipoyllysine-residue succinyltransferase] S-glutaryldihydrolipoyllysine. 2-Oxoadipate + Enzyme N6-(lipoyl)lysine <=> [Dihydrolipoyllysine-residue succinyltransferase] S-glutaryldihydrolipoyllysine + CO2 (R01940, EC 1.2.4.-). Catalysed by 2-oxoadipate dehydrogenase E1 component: DHTKD1 (100931159). Alternatively: 2-Oxoadipate + Thiamin diphosphate <=> 4-Carboxy-1-hydroxybutyryl-ThPP + CO2 (R13166, EC 1.2.4.-). Catalysed by 2-oxoadipate dehydrogenase E1 component: DHTKD1. Then: 4-Carboxy-1-hydroxybutyryl-ThPP + Enzyme N6-(lipoyl)lysine <=> [Dihydrolipoyllysine-residue succinyltransferase] S-glutaryldihydrolipoyllysine + Thiamin diphosphate (R13167, EC 1.2.4.-). Catalysed by 2-oxoadipate dehydrogenase E1 component: DHTKD1.
Step 6: [Dihydrolipoyllysine-residue succinyltransferase] S-glutaryldihydrolipoyllysine => Glutaryl-CoA. Glutaryl-CoA + Enzyme N6-(dihydrolipoyl)lysine <=> CoA + [Dihydrolipoyllysine-residue succinyltransferase] S-glutaryldihydrolipoyllysine (R02571, EC 2.3.1.61). Catalysed by 2-oxoglutarate dehydrogenase E2 component (dihydrolipoamide succinyltransferase): DLST (100931441).
  Alternative to steps 5-6: 2-Oxoadipate => Glutaryl-CoA. 2-Oxoadipate + CoA + NAD+ <=> Glutaryl-CoA + CO2 + NADH + H+ (R01933, EC 1.2.1.-). Catalysed by dihydrolipoyl dehydrogenase: DLD (100928831); 2-oxoglutarate dehydrogenase E2 component (dihydrolipoamide succinyltransferase): DLST; 2-oxoadipate dehydrogenase E1 component: DHTKD1.
Step 7: New starting compound: Enzyme N6-(dihydrolipoyl)lysine => Enzyme N6-(lipoyl)lysine. Enzyme N6-(dihydrolipoyl)lysine + NAD+ <=> Enzyme N6-(lipoyl)lysine + NADH + H+ (R07618, EC 1.8.1.4). Catalysed by dihydrolipoyl dehydrogenase: DLD.
Step 8: From the product of step 6: Glutaryl-CoA => Crotonoyl-CoA. Glutaryl-CoA + Electron-transferring flavoprotein <=> Crotonoyl-CoA + Reduced electron-transferring flavoprotein + CO2 (R02488, EC 1.3.8.6). Catalysed by glutaryl-CoA dehydrogenase: GCDH (100918608).
Step 9: Crotonoyl-CoA => (S)-3-Hydroxybutanoyl-CoA. (S)-3-Hydroxybutanoyl-CoA <=> Crotonoyl-CoA + H2O (R03026, EC 4.2.1.17). Catalysed by enoyl-CoA hydratase: ECHS1 (100934811); enoyl-CoA hydratase / 3-hydroxyacyl-CoA dehydrogenase / 3,2-trans-enoyl-CoA isomerase: EHHADH (100913272); enoyl-CoA hydratase / long-chain 3-hydroxyacyl-CoA dehydrogenase: HADHA (100928252).
Step 10: (S)-3-Hydroxybutanoyl-CoA <=> Acetoacetyl-CoA. (S)-3-Hydroxybutanoyl-CoA + NAD+ <=> Acetoacetyl-CoA + NADH + H+ (R01975, EC 1.1.1.35). Catalysed by 3-hydroxyacyl-CoA dehydrogenase: HADH (100933168); enoyl-CoA hydratase / 3-hydroxyacyl-CoA dehydrogenase / 3,2-trans-enoyl-CoA isomerase: EHHADH.

[Further reactions]
  Acetoacetyl-CoA => Acetyl-CoA. 2 Acetyl-CoA <=> CoA + Acetoacetyl-CoA (R00238, EC 2.3.1.9). Catalysed by acetyl-CoA C-acetyltransferase: ACAT2 (100913429), ACAT1 (100925426).
  L-Pipecolate => (S)-2,3,4,5-Tetrahydropyridine-2-carboxylate. L-Pipecolate + Oxygen <=> (S)-2,3,4,5-Tetrahydropyridine-2-carboxylate + Hydrogen peroxide (R02204, EC 1.5.3.7). Catalysed by sarcosine oxidase / L-pipecolate oxidase: PIPOX (111720803).
  Protein lysine => Procollagen 5-hydroxy-L-lysine. Protein lysine + 2-Oxoglutarate + Oxygen <=> Procollagen 5-hydroxy-L-lysine + Succinate + CO2 (R03376, EC 1.14.11.4). Catalysed by procollagen-lysine,2-oxoglutarate 5-dioxygenase 1: PLOD1 (100928370); procollagen-lysine,2-oxoglutarate 5-dioxygenase 2: PLOD2 (100928031); lysyl hydroxylase/galactosyltransferase/glucosyltransferase: PLOD3 (100921874).
  Procollagen 5-hydroxy-L-lysine => 5-(D-Galactosyloxy)-L-lysine-procollagen. UDP-alpha-D-galactose + Procollagen 5-hydroxy-L-lysine <=> UDP + 5-(D-Galactosyloxy)-L-lysine-procollagen (R03380, EC 2.4.1.50). Catalysed by collagen beta-1,O-galactosyltransferase: COLGALT1 (100916266), COLGALT2 (100919157); lysyl hydroxylase/galactosyltransferase/glucosyltransferase: PLOD3.
  L-Hydroxylysine => 5-Phosphooxy-L-lysine. GTP + L-Hydroxylysine <=> GDP + 5-Phosphooxy-L-lysine (R03378, EC 2.7.1.81). Catalysed by hydroxylysine kinase: HYKK (100925038).
  5-Phosphooxy-L-lysine => L-2-Aminoadipate 6-semialdehyde. 5-Phosphooxy-L-lysine + H2O <=> L-2-Aminoadipate 6-semialdehyde + Ammonia + Orthophosphate (R10270, EC 4.2.3.134). Catalysed by 5-phosphonooxy-L-lysine phospho-lyase: PHYKPL (100916686).
  Protein lysine => Protein N6-methyl-L-lysine. Protein lysine + S-Adenosyl-L-methionine <=> Protein N6-methyl-L-lysine + S-Adenosyl-L-homocysteine (R03875, EC 2.1.1.354, 2.1.1.355, 2.1.1.356, 2.1.1.357, 2.1.1.359, 2.1.1.360, 2.1.1.361, 2.1.1.364, 2.1.1.367, 2.1.1.370, 2.1.1.371, 2.1.1.60). Catalysed by [histone H3]-lysine9 N-methyltransferase (ecotropic virus integration site 1 protein): MECOM (100928711); [histone H3]-lysine4 N-trimethyltransferase ASH1L: ASH1L (100931585); [histone H3]-lysine4 N-trimethyltransferase MLL1: KMT2A (100924557); [histone H3]-lysine4 N-trimethyltransferase MLL2: KMT2D (100928575); [histone H3]-lysine4 N-trimethyltransferase MLL3: KMT2C (100920575); [histone H3]-lysine4 N-trimethyltransferase MLL5: KMT2E (100922144); [histone H3]-lysine9 N-trimethyltransferase SUV39H: SUV39H1 (100922258), SUV39H2 (100933751); [histone H3]-lysine9 N-trimethyltransferase EHMT: EHMT2 (100931147), EHMT1 (100932927); [histone H3]-lysine4 N-trimethyltransferase SETD1: SETD1A (100929291); [histone H3]-lysine36 N-trimethyltransferase: SETD2 (100931646); [histone H3]-lysine36 N-dimethyltransferase NSD2: NSD2 (100913447); [histone H3]-lysine4 N-dimethyltransferase / [histone H3]-lysine27 N-dimethyltransferase: NSD3 (100913907); [histone H3]-lysine4/36 N-trimethyltransferase SMYD: SMYD1 (100916165), SMYD3 (100932883), SMYD2 (100934440); [histone H3]-lysine79 N-trimethyltransferase: DOT1L (100918350); [histone H4]-lysine20 N-methyltransferase SETD8: KMT5A (100933547); [histone H3]-lysine27 N-trimethyltransferase EZH2: EZH2 (100926678); [histone H3]-lysine4 N-methyltransferase: SETD7 (100929261); [histone H3]-lysine9 N-trimethyltransferase PRDM2: PRDM2 (111719909); [histone H3]-lysine36 N-dimethyltransferase SETMAR: 100918271; [histone H3]-lysine4 N-trimethyltransferase MLL4: KMT2B (100927672); [histone H3]-lysine36 N-dimethyltransferase NSD1: NSD1 (100913201); [histone H3]-lysine27 N-trimethyltransferase EZH1: EZH1 (100932535); [histone H3]-lysine9 N-trimethyltransferase SETDB2: 100934863; calmodulin-lysine N-methyltransferase: CAMKMT (100925567); [histone H4]-lysine20 N-methyltransferase PRDM6: PRDM6 (100919577); [histone H3]-lysine4 N-trimethyltransferase PRDM7/9: 100923245; [histone H3]-lysine9 N-methyltransferase: PRDM16 (100915676).
  Protein N6-methyl-L-lysine => Protein N6,N6-dimethyl-L-lysine. S-Adenosyl-L-methionine + Protein N6-methyl-L-lysine <=> S-Adenosyl-L-homocysteine + Protein N6,N6-dimethyl-L-lysine (R04866, EC 2.1.1.354, 2.1.1.355, 2.1.1.356, 2.1.1.357, 2.1.1.359, 2.1.1.360, 2.1.1.362, 2.1.1.370, 2.1.1.371, 2.1.1.60). Catalysed by [histone H3]-lysine4 N-trimethyltransferase ASH1L: ASH1L; [histone H3]-lysine4 N-trimethyltransferase MLL1: KMT2A; [histone H3]-lysine4 N-trimethyltransferase MLL2: KMT2D; [histone H3]-lysine4 N-trimethyltransferase MLL3: KMT2C; [histone H3]-lysine4 N-trimethyltransferase MLL5: KMT2E; [histone H3]-lysine9 N-trimethyltransferase SUV39H: SUV39H1, SUV39H2; [histone H3]-lysine9 N-trimethyltransferase EHMT: EHMT2, EHMT1; [histone H3]-lysine4 N-trimethyltransferase SETD1: SETD1A; [histone H3]-lysine36 N-trimethyltransferase: SETD2; [histone H3]-lysine36 N-dimethyltransferase NSD2: NSD2; [histone H3]-lysine4 N-dimethyltransferase / [histone H3]-lysine27 N-dimethyltransferase: NSD3; [histone H3]-lysine4/36 N-trimethyltransferase SMYD: SMYD1, SMYD3, SMYD2; [histone H3]-lysine79 N-trimethyltransferase: DOT1L; [histone H4]-N-methyl-L-lysine20 N-methyltransferase: KMT5B (100917457); [histone H3]-lysine27 N-trimethyltransferase EZH2: EZH2; [histone H3]-lysine9 N-trimethyltransferase PRDM2: PRDM2; [histone H3]-lysine36 N-dimethyltransferase SETMAR: 100918271; [histone H3]-lysine4 N-trimethyltransferase MLL4: KMT2B; [histone H3]-lysine36 N-dimethyltransferase NSD1: NSD1; [histone H3]-lysine27 N-trimethyltransferase EZH1: EZH1; [histone H3]-lysine9 N-trimethyltransferase SETDB2: 100934863; calmodulin-lysine N-methyltransferase: CAMKMT; [histone H3]-lysine4 N-trimethyltransferase PRDM7/9: 100923245.
  Protein N6,N6-dimethyl-L-lysine => Protein N6,N6,N6-trimethyl-L-lysine. S-Adenosyl-L-methionine + Protein N6,N6-dimethyl-L-lysine <=> S-Adenosyl-L-homocysteine + Protein N6,N6,N6-trimethyl-L-lysine (R04867, EC 2.1.1.354, 2.1.1.355, 2.1.1.356, 2.1.1.359, 2.1.1.360, 2.1.1.366, 2.1.1.60). Catalysed by [histone H3]-lysine4 N-trimethyltransferase ASH1L: ASH1L; [histone H3]-lysine4 N-trimethyltransferase MLL1: KMT2A; [histone H3]-lysine4 N-trimethyltransferase MLL2: KMT2D; [histone H3]-lysine4 N-trimethyltransferase MLL3: KMT2C; [histone H3]-lysine4 N-trimethyltransferase MLL5: KMT2E; [histone H3]-lysine9 N-trimethyltransferase SUV39H: SUV39H1, SUV39H2; [histone H3]-lysine9 N-trimethyltransferase EHMT: EHMT2, EHMT1; [histone H3]-N6,N6-dimethyl-lysine9 N-methyltransferase: SETDB1 (100928904); [histone H3]-lysine4 N-trimethyltransferase SETD1: SETD1A; [histone H3]-lysine36 N-trimethyltransferase: SETD2; [histone H3]-lysine36 N-dimethyltransferase NSD2: NSD2; [histone H3]-lysine4 N-dimethyltransferase / [histone H3]-lysine27 N-dimethyltransferase: NSD3; [histone H3]-lysine4/36 N-trimethyltransferase SMYD: SMYD1, SMYD3, SMYD2; [histone H3]-lysine79 N-trimethyltransferase: DOT1L; [histone H3]-lysine27 N-trimethyltransferase EZH2: EZH2; [histone H3]-lysine9 N-trimethyltransferase PRDM2: PRDM2; [histone H3]-lysine4 N-trimethyltransferase MLL4: KMT2B; [histone H3]-lysine36 N-dimethyltransferase NSD1: NSD1; [histone H3]-lysine27 N-trimethyltransferase EZH1: EZH1; [histone H3]-lysine9 N-trimethyltransferase SETDB2: 100934863; calmodulin-lysine N-methyltransferase: CAMKMT; [histone H3]-lysine4 N-trimethyltransferase PRDM7/9: 100923245.
  N6,N6,N6-Trimethyl-L-lysine => (3S)-3-Hydroxy-N6,N6,N6-trimethyl-L-lysine. N6,N6,N6-Trimethyl-L-lysine + 2-Oxoglutarate + Oxygen <=> (3S)-3-Hydroxy-N6,N6,N6-trimethyl-L-lysine + Succinate + CO2 (R03451, EC 1.14.11.8). Catalysed by trimethyllysine dioxygenase: TMLHE (100920162).
  4-Trimethylammoniobutanal => 4-Trimethylammoniobutanoate. 4-Trimethylammoniobutanal + NAD+ + H2O <=> 4-Trimethylammoniobutanoate + NADH + H+ (R03283, EC 1.2.1.3, 1.2.1.47). Catalysed by aldehyde dehydrogenase (NAD+): 100913771, ALDH2 (100918959), ALDH16A1 (100926226), ALDH1B1 (100931027), ALDH3A2 (100935241); aldehyde dehydrogenase family 9 member A1: ALDH9A1 (100932529); aldehyde dehydrogenase family 7 member A1: ALDH7A1.
  4-Trimethylammoniobutanoate => Carnitine. 4-Trimethylammoniobutanoate + 2-Oxoglutarate + Oxygen <=> Carnitine + Succinate + CO2 (R02397, EC 1.14.11.1). Catalysed by gamma-butyrobetaine dioxygenase: BBOX1 (100933762).

[Modules complete in this genome]
  Lysine degradation, lysine => saccharopine => acetoacetyl-CoA (M00032)
